# Glycosphingolipid biosynthesis - ganglio series - Anastrepha ludens (Mexican fruit fly)
KEGG pathway alud00604
Organism: Anastrepha ludens (Mexican fruit fly) (Eukaryotes > Animals > Insects > Diptera)
Derived from the reference map by orthology, which does not show that the pathway is active here.
Class: Metabolism > Glycan biosynthesis and metabolism

Reactions
  GM1 => GM2. GM1 + H2O <=> GM2 + D-Galactose (R06010, EC 3.2.1.23). Catalysed by beta-galactosidase: 128865422, 128871713.
  GM2 => GM3. GM2 + H2O <=> GM3 + N-Acetyl-D-galactosamine (R06004, EC 3.2.1.52). Catalysed by hexosaminidase: Hexo2 (128858301), Hexo1 (128860450), 128861052, 128861287, 128864306.

Other genes on the map
  128859618: acetyl-coenzyme A transporter 1 [K03372; EC 2.3.1.-]
